# orange1.1g019911m.g targets

Organism: Citrus sinensis
Source: PlantRegMap
Method: promoter scan with the factor's binding motif, no further support

Genes with the motif in their promoter (295):
orange1.1g000247m.g, orange1.1g000416m.g, orange1.1g000878m.g, orange1.1g000944m.g, orange1.1g001045m.g, orange1.1g001103m.g, orange1.1g001761m.g, orange1.1g001814m.g, orange1.1g001831m.g, orange1.1g001954m.g, orange1.1g002012m.g, orange1.1g002326m.g, orange1.1g002402m.g, orange1.1g003045m.g, orange1.1g003157m.g, orange1.1g003661m.g, orange1.1g003810m.g, orange1.1g003957m.g, orange1.1g004374m.g, orange1.1g004410m.g, orange1.1g004536m.g, orange1.1g004645m.g, orange1.1g005214m.g, orange1.1g005491m.g, orange1.1g005713m.g,
orange1.1g005837m.g, orange1.1g006076m.g, orange1.1g006741m.g, orange1.1g006838m.g, orange1.1g007054m.g, orange1.1g007145m.g, orange1.1g007167m.g, orange1.1g007393m.g, orange1.1g007402m.g, orange1.1g007529m.g, orange1.1g007604m.g, orange1.1g007790m.g, orange1.1g008307m.g, orange1.1g008339m.g, orange1.1g008580m.g, orange1.1g008762m.g, orange1.1g008946m.g, orange1.1g009038m.g, orange1.1g009051m.g, orange1.1g009209m.g, orange1.1g009348m.g, orange1.1g009462m.g, orange1.1g009759m.g, orange1.1g009772m.g, orange1.1g009782m.g,
orange1.1g009845m.g, orange1.1g010198m.g, orange1.1g010427m.g, orange1.1g010625m.g, orange1.1g010893m.g, orange1.1g011147m.g, orange1.1g011201m.g, orange1.1g011600m.g, orange1.1g011750m.g, orange1.1g012216m.g, orange1.1g013322m.g, orange1.1g013973m.g, orange1.1g014089m.g, orange1.1g014116m.g, orange1.1g014516m.g, orange1.1g014650m.g, orange1.1g014703m.g, orange1.1g015239m.g, orange1.1g015306m.g, orange1.1g015429m.g, orange1.1g015735m.g, orange1.1g015955m.g, orange1.1g016393m.g, orange1.1g016651m.g, orange1.1g016753m.g,
orange1.1g016779m.g, orange1.1g016972m.g, orange1.1g017014m.g, orange1.1g017171m.g, orange1.1g017402m.g, orange1.1g017595m.g, orange1.1g017727m.g, orange1.1g018157m.g, orange1.1g018261m.g, orange1.1g018508m.g, orange1.1g018517m.g, orange1.1g018620m.g, orange1.1g018668m.g, orange1.1g018820m.g, orange1.1g018944m.g, orange1.1g019052m.g, orange1.1g019413m.g, orange1.1g019644m.g, orange1.1g020290m.g, orange1.1g020708m.g, orange1.1g021229m.g, orange1.1g021420m.g, orange1.1g021700m.g, orange1.1g021920m.g, orange1.1g021949m.g,
orange1.1g022181m.g, orange1.1g022283m.g, orange1.1g022444m.g, orange1.1g022516m.g, orange1.1g022710m.g, orange1.1g022833m.g, orange1.1g022943m.g, orange1.1g023318m.g, orange1.1g023734m.g, orange1.1g024001m.g, orange1.1g024145m.g, orange1.1g024274m.g, orange1.1g024836m.g, orange1.1g024869m.g, orange1.1g024901m.g, orange1.1g024925m.g, orange1.1g024947m.g, orange1.1g025479m.g, orange1.1g025492m.g, orange1.1g025546m.g, orange1.1g026047m.g, orange1.1g026184m.g, orange1.1g026932m.g, orange1.1g026941m.g, orange1.1g027033m.g,
orange1.1g027190m.g, orange1.1g027312m.g, orange1.1g028150m.g, orange1.1g028177m.g, orange1.1g028442m.g, orange1.1g028655m.g, orange1.1g028670m.g, orange1.1g028800m.g, orange1.1g028863m.g, orange1.1g029143m.g, orange1.1g029442m.g, orange1.1g029778m.g, orange1.1g029844m.g, orange1.1g029895m.g, orange1.1g030276m.g, orange1.1g030348m.g, orange1.1g030349m.g, orange1.1g030446m.g, orange1.1g031153m.g, orange1.1g031371m.g, orange1.1g031441m.g, orange1.1g032180m.g, orange1.1g032195m.g, orange1.1g032336m.g, orange1.1g032990m.g,
orange1.1g033036m.g, orange1.1g033182m.g, orange1.1g033470m.g, orange1.1g033485m.g, orange1.1g033873m.g, orange1.1g033931m.g, orange1.1g033985m.g, orange1.1g034565m.g, orange1.1g034679m.g, orange1.1g034750m.g, orange1.1g034764m.g, orange1.1g035133m.g, orange1.1g035198m.g, orange1.1g035244m.g, orange1.1g035271m.g, orange1.1g035449m.g, orange1.1g035540m.g, orange1.1g035556m.g, orange1.1g035612m.g, orange1.1g035622m.g, orange1.1g035634m.g, orange1.1g035884m.g, orange1.1g035910m.g, orange1.1g035928m.g, orange1.1g035974m.g,
orange1.1g036027m.g, orange1.1g036046m.g, orange1.1g036058m.g, orange1.1g036148m.g, orange1.1g036184m.g, orange1.1g036340m.g, orange1.1g036369m.g, orange1.1g036426m.g, orange1.1g036507m.g, orange1.1g036630m.g, orange1.1g036708m.g, orange1.1g036775m.g, orange1.1g036777m.g, orange1.1g037001m.g, orange1.1g037019m.g, orange1.1g037139m.g, orange1.1g037261m.g, orange1.1g037279m.g, orange1.1g037343m.g, orange1.1g037421m.g, orange1.1g037449m.g, orange1.1g037473m.g, orange1.1g037508m.g, orange1.1g037710m.g, orange1.1g037842m.g,
orange1.1g038014m.g, orange1.1g038086m.g, orange1.1g038148m.g, orange1.1g038453m.g, orange1.1g038506m.g, orange1.1g038938m.g, orange1.1g038980m.g, orange1.1g039088m.g, orange1.1g039104m.g, orange1.1g039158m.g, orange1.1g039288m.g, orange1.1g039357m.g, orange1.1g039385m.g, orange1.1g039428m.g, orange1.1g039556m.g, orange1.1g039640m.g, orange1.1g039650m.g, orange1.1g039731m.g, orange1.1g039786m.g, orange1.1g040164m.g, orange1.1g040286m.g, orange1.1g040453m.g, orange1.1g040838m.g, orange1.1g040935m.g, orange1.1g041039m.g,
orange1.1g041046m.g, orange1.1g041101m.g, orange1.1g041385m.g, orange1.1g041482m.g, orange1.1g041605m.g, orange1.1g041699m.g, orange1.1g041742m.g, orange1.1g042145m.g, orange1.1g042177m.g, orange1.1g042191m.g, orange1.1g042321m.g, orange1.1g042342m.g, orange1.1g042388m.g, orange1.1g042488m.g, orange1.1g042598m.g, orange1.1g042694m.g, orange1.1g042813m.g, orange1.1g042887m.g, orange1.1g043039m.g, orange1.1g043113m.g, orange1.1g043126m.g, orange1.1g043223m.g, orange1.1g043276m.g, orange1.1g043418m.g, orange1.1g043464m.g,
orange1.1g043488m.g, orange1.1g043586m.g, orange1.1g043594m.g, orange1.1g043968m.g, orange1.1g044024m.g, orange1.1g044190m.g, orange1.1g044317m.g, orange1.1g044670m.g, orange1.1g044751m.g, orange1.1g044838m.g, orange1.1g044945m.g, orange1.1g045016m.g, orange1.1g045022m.g, orange1.1g045388m.g, orange1.1g045514m.g, orange1.1g045520m.g, orange1.1g045705m.g, orange1.1g045720m.g, orange1.1g045779m.g, orange1.1g045822m.g, orange1.1g045953m.g, orange1.1g046016m.g, orange1.1g046019m.g, orange1.1g046034m.g, orange1.1g046105m.g,
orange1.1g046348m.g, orange1.1g046649m.g, orange1.1g046719m.g, orange1.1g046861m.g, orange1.1g046886m.g, orange1.1g046888m.g, orange1.1g046913m.g, orange1.1g047011m.g, orange1.1g047188m.g, orange1.1g047452m.g, orange1.1g047634m.g, orange1.1g047656m.g, orange1.1g047704m.g, orange1.1g047774m.g, orange1.1g048137m.g, orange1.1g048313m.g, orange1.1g048319m.g, orange1.1g048482m.g, orange1.1g048517m.g, orange1.1g048812m.g
